A KEGG organism pathway
Organism: Marinimicrobium sp. C6131 (Prokaryotes > Bacteria > other Gammaproteobacteria > Marinimicrobium)
Projected from a reference pathway through KEGG orthologs, so not all of it need apply to this organism.

Interactions and regulation (reference wiring, genes placed by orthology)
  Orthophosphate is linked to the complex of pstB + pstA + OOT55_01960 [pstC] + OOT55_01955 [pstS]/OOT55_14440 [pstS] (relation type not given).
  Nitrate/Nitrite/Cyanate is linked to the complex of OOT55_13240 [nrtC] + OOT55_13235 [nrtB] + OOT55_13230 [nrtA] (relation type not given).
  Orthophosphoric monoester is linked to the complex of OOT55_10475 [phnC] + OOT55_10480 [phnE] + OOT55_10470 [phnD] (relation type not given).
  Sodium cation is linked to OOT55_06450 [natA] (relation type not given).
  Fe3+ is linked to the complex of OOT55_01760 [afuC] + OOT55_15355 [afuB] + OOT55_15360 [afuA] (relation type not given).
  Molybdate is linked to the complex of modC + modB + modA (relation type not given).
  Lipoprotein is linked to the complex of lolD/OOT55_15695 [lolD] + OOT55_05795 [lolC_E_F]/OOT55_05805 [lolC_E_F]/OOT55_15690 [lolC_E_F] (relation type not given).
  Lipopolysaccharide is linked to the complex of lptB + lptG + lptF (relation type not given).
  Heme is linked to the complex of ccmA + ccmB + OOT55_04895 [ccmC] (relation type not given).
  Urea is linked to the complex of urtE + urtD + urtC + urtB + urtA (relation type not given).
  Phospholipid is linked to the complex of OOT55_00220 [mlaF] + OOT55_00225 [mlaE] + OOT55_01875 [mlaC] + OOT55_00215 [mlaD] (relation type not given).
  Adenosine/Inosine/Uridine is linked to the complex of OOT55_15435 [bmpA] + OOT55_15440 [nupC] + OOT55_15450 [nupA] + OOT55_15445 [nupB] (relation type not given).
  Zinc cation is linked to the complex of znuC + znuB (relation type not given).
  Zinc cation/Manganese/Fe2+ is linked to the complex of OOT55_10455 [troB] + OOT55_10460 [troA] (relation type not given).

Genes
  OOT55_13230: ABC transporter substrate-binding protein [K15576]
  OOT55_13235: ABC transporter permease [K15577]
  OOT55_13240: ABC transporter ATP-binding protein [K15578; EC 7.3.2.4]
  modA (OOT55_14445): molybdate ABC transporter substrate-binding protein [K02020]
  modB (OOT55_14455): molybdate ABC transporter permease subunit [K02018]
  modC (OOT55_14460): molybdenum ABC transporter ATP-binding protein [K02017; EC 7.3.2.5]
  OOT55_15360: Fe(3+) ABC transporter substrate-binding protein [K02012]
  OOT55_15355: iron ABC transporter permease [K02011]
  OOT55_01760: ABC transporter ATP-binding protein [K02010; EC 7.2.2.7]
  OOT55_01875: ABC transporter substrate-binding protein [K07323]
  OOT55_00215: MlaD family protein [K02067]
  OOT55_00225: ABC transporter permease [K02066]
  OOT55_00220: ATP-binding cassette domain-containing protein [K02065]
  OOT55_15435: BMP family ABC transporter substrate-binding protein [K07335]
  OOT55_15445: ABC transporter permease [K23535]
  OOT55_15440: ABC transporter permease [K23536]
  OOT55_15450: ABC transporter ATP-binding protein [K23537]
  OOT55_01955: phosphate ABC transporter substrate-binding protein PstS family protein [K02040]
  OOT55_14440: phosphate ABC transporter substrate-binding/OmpA family protein [K02040]
  OOT55_01960: ABC transporter permease subunit [K02037]
  pstA (OOT55_01965): phosphate ABC transporter permease PstA [K02038]
  pstB (OOT55_01970): phosphate ABC transporter ATP-binding protein PstB [K02036; EC 7.3.2.1]
  OOT55_10470: putative selenate ABC transporter substrate-binding protein [K02044]
  OOT55_10480: ABC transporter permease [K02042]
  OOT55_10475: ATP-binding cassette domain-containing protein [K02041; EC 7.3.2.2]
  urtA (OOT55_08440): urea ABC transporter substrate-binding protein [K11959]
  urtA (OOT55_17455): urea ABC transporter substrate-binding protein [K11959]
  urtB (OOT55_08435): urea ABC transporter permease subunit UrtB [K11960]
  urtB (OOT55_17450): urea ABC transporter permease subunit UrtB [K11960]
  urtC (OOT55_08430): urea ABC transporter permease subunit UrtC [K11961]
  urtC (OOT55_17445): urea ABC transporter permease subunit UrtC [K11961]
  urtD (OOT55_08425): urea ABC transporter ATP-binding protein UrtD [K11962]
  urtD (OOT55_17440): urea ABC transporter ATP-binding protein UrtD [K11962]
  urtE (OOT55_08420): urea ABC transporter ATP-binding subunit UrtE [K11963]
  urtE (OOT55_17435): urea ABC transporter ATP-binding subunit UrtE [K11963]
  OOT55_12500: extracellular solute-binding protein [K13893]
  OOT55_12505: microcin C ABC transporter permease YejB [K13894]
  OOT55_12510: ABC transporter permease [K13895]
  OOT55_12515: ABC transporter ATP-binding protein [K13896]
  znuB (OOT55_14585): zinc ABC transporter permease subunit ZnuB [K09816]
  znuC (OOT55_14590): zinc ABC transporter ATP-binding protein ZnuC [K09817; EC 7.2.2.20]
  OOT55_10460: zinc ABC transporter substrate-binding protein [K11707]
  OOT55_10455: metal ABC transporter ATP-binding protein [K11710; EC 7.2.2.5]
  OOT55_06450: ATP-binding cassette domain-containing protein [K09697; EC 7.2.2.4]
  OOT55_05795: lipoprotein-releasing ABC transporter permease subunit [K09808]
  OOT55_05805: lipoprotein-releasing ABC transporter permease subunit [K09808]
  OOT55_15690: ABC transporter permease [K09808]
  lolD (OOT55_05800): lipoprotein-releasing ABC transporter ATP-binding protein LolD [K09810; EC 7.6.2.-]
  OOT55_15695: ABC transporter ATP-binding protein [K09810; EC 7.6.2.-]
  OOT55_04895: heme ABC transporter permease [K02195]
  ccmB (OOT55_04890): heme exporter protein CcmB [K02194]
  ccmA (OOT55_04885): cytochrome c biogenesis heme-transporting ATPase CcmA [K02193; EC 7.6.2.5]
  lptF (OOT55_03235): LPS export ABC transporter permease LptF [K07091]
  lptG (OOT55_03240): LPS export ABC transporter permease LptG [K11720]
  lptB (OOT55_01845): LPS export ABC transporter ATP-binding protein [K06861; EC 7.5.2.5]
  ftsX (OOT55_12720): permease-like cell division protein FtsX [K09811]
  ftsE (OOT55_12725): cell division ATP-binding protein FtsE [K09812]
  msbA (OOT55_11480): lipid A export permease/ATP-binding protein MsbA [K11085; EC 7.5.2.6]
  OOT55_13475: peptidase domain-containing ABC transporter [K11004]
  OOT55_12435: peptidase domain-containing ABC transporter [K13409]
  OOT55_07060: ABC transporter ATP-binding protein/permease [K24821]
  OOT55_04705: ABC transporter ATP-binding protein/permease [K18893]
  OOT55_04285: MacB family efflux pump subunit [K05685; EC 7.6.2.-]

The pathway described above: ABC transporters - Marinimicrobium sp. C6131
KEGG pathway mke02010
Class: Environmental Information Processing > Membrane transport
